# Fructose and mannose metabolism - Photorhabdus laumondii subsp. laumondii TTO1
KEGG pathway plu00051
Organism: Photorhabdus laumondii subsp. laumondii TTO1 (Prokaryotes > Bacteria > Enterobacteria > Photorhabdus)
Derived from the reference map by orthology, which does not show that the pathway is active here.
Class: Metabolism > Carbohydrate metabolism

[Reactions]
- D-Fructose 6-phosphate <=> D-Mannose 6-phosphate. D-Mannose 6-phosphate <=> D-Fructose 6-phosphate (R00772, EC 5.3.1.8). Catalysed by mannose-6-phosphate isomerase: manA (plu2360).
- D-Fructose 6-phosphate => D-Fructose 1,6-bisphosphate. ATP + D-Fructose 6-phosphate <=> ADP + D-Fructose 1,6-bisphosphate (R00756, EC 2.7.1.11). Catalysed by 6-phosphofructokinase 1: pfkA (plu4774).
- D-Fructose 1,6-bisphosphate => D-Fructose 6-phosphate. D-Fructose 1,6-bisphosphate + H2O <=> D-Fructose 6-phosphate + Orthophosphate (R00762, EC 3.1.3.11). Catalysed by fructose-1,6-bisphosphatase I: fbp (plu4550).
- D-Fructose 1,6-bisphosphate <=> D-Glyceraldehyde 3-phosphate. D-Fructose 1,6-bisphosphate <=> Glycerone phosphate + D-Glyceraldehyde 3-phosphate (R01068, EC 4.1.2.13). Catalysed by fructose-bisphosphate aldolase, class II: fba (plu0957); fructose-bisphosphate aldolase, class I: fbaB (plu2781).
- D-Glyceraldehyde 3-phosphate <=> Glycerone phosphate (R01015, EC 5.3.1.1). Catalysed by triosephosphate isomerase (TIM): tpiA (plu4772).
- D-Fructose 1-phosphate <=> Glycerone phosphate + D-Glyceraldehyde (R02568, EC 4.1.2.13). Catalysed by fructose-bisphosphate aldolase, class II: fba; fructose-bisphosphate aldolase, class I: fbaB.
- D-Fructose 1-phosphate => D-Fructose 1,6-bisphosphate. ATP + D-Fructose 1-phosphate <=> ADP + D-Fructose 1,6-bisphosphate (R13203, EC 2.7.1.56). Catalysed by 1-phosphofructokinase: fruK (plu2858).
- D-Fructose => D-Fructose 1-phosphate. Protein N(pi)-phospho-L-histidine + D-Fructose <=> Protein histidine + D-Fructose 1-phosphate (R03232, EC 2.7.1.202). Catalysed by fructose PTS system EIIBC or EIIC component: fruA (plu1993).
- D-Mannose => D-Mannose 6-phosphate. Protein N(pi)-phospho-L-histidine + D-Mannose <=> Protein histidine + D-Mannose 6-phosphate (R02630, EC 2.7.1.191). Catalysed by mannose PTS system EIIAB component: manX (plu2697); mannose PTS system EIIC component: manY (plu2698); mannose PTS system EIID component: manZ (plu2699).
- D-Sorbitol <=> D-Fructose. D-Sorbitol + NAD+ <=> D-Fructose + NADH + H+ (R00875, EC 1.1.1.14). Catalysed by L-iditol 2-dehydrogenase: unnamed protein product (plu0474).
- alpha-D-Glucose <=> D-Fructose (R00878, EC 5.3.1.5). Catalysed by xylose isomerase: xylA (plu2275).
- D-Mannitol 1-phosphate <=> Mannitol. D-Mannitol 1-phosphate + H2O <=> Mannitol + Orthophosphate (R02167, EC 3.1.3.22). Catalysed by mannitol-1-/sugar-/sorbitol-6-/2-deoxyglucose-6-phosphatase: unnamed protein product (plu2678).
